Path2Models BMID000000141787: Lysine biosynthesis
Organism: Psychrobacter sp. (strain PRwf-1)
19 reactions and 28 genes.
The model assigns no subsystems; reactions are grouped by the KEGG pathway of their KEGG reaction, so a group may be only a fragment of its pathway. Arrows are two-way because the pipeline did not curate directions.

- ATP + L-aspartate(1-) <=> 4-phosphonato-L-aspartic acid(2-) + ADP in the intracellular. ATP:L-aspartate 4-phosphotransferase (EC 2.7.2.4), encoded by PsycPRwf_1612 or MetaCyc_GHZF_1641_MONOMER.
- H(+) + 4-phosphonato-L-aspartic acid(2-) + NADPH <=> L-aspartate 4-semialdehyde + NADP(+) + phosphate in the intracellular. L-Aspartate-4-semialdehyde:NADP+ oxidoreductase (phosphorylating) (EC 1.2.1.11), encoded by PsycPRwf_1791 or MetaCyc_GHZF_1824_MONOMER.
- H(+) + NADH(2-) + L-aspartate 4-semialdehyde <=> L-homoserine zwitterion + NAD(+) in the intracellular. L-Homoserine:NAD+ oxidoreductase (EC 1.1.1.3), encoded by PsycPRwf_2010.
- H(+) + L-aspartate 4-semialdehyde + NADPH <=> L-homoserine zwitterion + NADP(+) in the intracellular. L-homoserine:NADP+ oxidoreductase (EC 1.1.1.3), encoded by PsycPRwf_2010 or MetaCyc_GHZF_2050_MONOMER.
- H(+) + NADPH + (S)-2,3-dihydrodipicolinate <=> (S)-2,3,4,5-tetrahydrodipicolinate(2-) + NADP(+) in the intracellular. 2,3,4,5-Tetrahydrodipicolinate:NADP+ oxidoreductase (EC 1.3.1.26), encoded by PsycPRwf_0041.
- H2O + NADP(+) + meso-2,6-diaminopimelic acid dizwitterion <=> H(+) + NH4(+) + (S)-2-amino-6-oxopimelate + NADPH in the intracellular. meso-2,6-diaminoheptanedioate:NADP+ oxidoreductase (deaminating) (EC 1.4.1.16), encoded by PsycPRwf_0683 or MetaCyc_GHZF_699_MONOMER.
- H(+) + H2O + (S)-2,3,4,5-tetrahydrodipicolinate(2-) <=> (S)-2-amino-6-oxopimelate in the intracellular. R04336 (EC 3.5.99.-), no gene assigned.
- H2O + L-saccharopine + NADP(+) <=> H(+) + allysine zwitterion + NADPH + L-glutamate in the intracellular. N6-(L-1,3-Dicarboxypropyl)-L-lysine:NADP+ oxidoreductase (EC 1.5.1.10, 1.5.1.9), encoded by PsycPRwf_2123.
- L-2-succinylamino-6-oxoheptanedioate(3-) + L-glutamate <=> N-(3-carboxylatopropionyl)-LL-2,6-diaminopimelate(2-) + 2-oxoglutarate in the intracellular. N-Succinyl-L-2,6-diaminoheptanedioate:2-oxoglutarate amino-transferase (EC 2.6.1.17), encoded by PsycPRwf_0555 or MetaCyc_GHZF_565_MONOMER.
- 2-oxoglutarate + L-2-aminoadipate <=> 2-oxoadipate(2-) + L-glutamate in the intracellular. L-2-aminoadipate:2-oxoglutarate aminotransferase (EC 2.6.1.39), encoded by PsycPRwf_0902.
- succinate(2-) + (2S,6S)-2,6-diaminopimelic acid dizwitterion <=> N-(3-carboxylatopropionyl)-LL-2,6-diaminopimelate(2-) + H2O in the intracellular. N-Succinyl-LL-2,6-diaminoheptanedioate amidohydrolase (EC 3.5.1.18), encoded by PsycPRwf_0642 or MetaCyc_GHZF_653_MONOMER.
- H(+) + NADH(2-) + (S)-2,3-dihydrodipicolinate <=> (S)-2,3,4,5-tetrahydrodipicolinate(2-) + NAD(+) in the intracellular. 2,3,4,5-Tetrahydrodipicolinate:NAD+ oxidoreductase (EC 1.3.1.26), encoded by PsycPRwf_0041.
- H2O + (S)-2,3,4,5-tetrahydrodipicolinate(2-) + succinyl-CoA(5-) <=> CoA + L-2-succinylamino-6-oxoheptanedioate(3-) in the intracellular. Succinyl-CoA:2,3,4,5-tetrahydropyridine-2,6-dicarboxylate N-succinyltransferase (EC 2.3.1.117), encoded by PsycPRwf_0897.
- pyruvate + L-aspartate 4-semialdehyde <=> H(+) + H2O + (4S)-4-hydroxy-2,3,4,5-tetrahydro-(2S)-dipicolinate in the intracellular. L-aspartate-4-semialdehyde hydro-lyase [adding pyruvate and cyclizing; (2S,4S)-4-hydroxy-2,3,4,5-tetrahydrodipicolinate-forming] (EC 4.3.3.-, 4.3.3.7), encoded by PsycPRwf_2124 or MetaCyc_GHZF_2174_MONOMER.
- H(+) + UDP-N-acetylmuramoyl-L-alanyl-D-glutamyl-6-carboxy-L-lysyl-D-alanyl-D-alanine + ADP + phosphate <=> UDP-N-acetylmuramoyl-L-alanyl-D-gamma-glutamyl-meso-2,6-diaminoheptanedioate(4-) + ATP + D-alanyl-D-alanine in the intracellular. UDP-N-acetylmuramoyl-L-alanyl-D-glutamyl-meso-2,6-diaminoheptanedioate:D-alanyl-D-alanine ligase(ADP-forming) (EC 6.3.2.10, 6.3.2.15), encoded by PsycPRwf_0136 or MetaCyc_GHZF_139_MONOMER.
- H(+) + UDP-N-acetylmuramoyl-L-alanyl-D-gamma-glutamyl-meso-2,6-diaminoheptanedioate(4-) + ADP + phosphate <=> ATP + meso-2,6-diaminopimelic acid dizwitterion + UDP-N-acetylmuramoyl-L-alanyl-D-glutamate(4-) in the intracellular. UDP-N-acetylmuramoyl-L-alanyl-D-glutamate:(L)-meso-2,6-diaminoheptanedioate gamma-ligase (ADP-forming) (EC 6.3.2.13), encoded by PsycPRwf_0135 or MetaCyc_GHZF_138_MONOMER.
- (2S,6S)-2,6-diaminopimelic acid dizwitterion <=> meso-2,6-diaminopimelic acid dizwitterion in the intracellular. LL-2,6-Diaminoheptanedioate 2-epimerase (EC 5.1.1.7), encoded by PsycPRwf_0349 or MetaCyc_GHZF_356_MONOMER.
- H(+) + meso-2,6-diaminopimelic acid dizwitterion <=> CO(2) + L-lysinium(1+) in the intracellular. meso-2,6-diaminoheptanedioate carboxy-lyase (L-lysine-forming) (EC 4.1.1.20), encoded by PsycPRwf_0348 or MetaCyc_GHZF_355_MONOMER.
- H2O + but-1-ene-1,2,4-tricarboxylate <=> (2R)-homocitrate in the intracellular. 2-Hydroxybutane-1,2,4-tricarboxylate hydro-lyase (EC 4.2.1.114, 4.2.1.36, 4.2.1.79), encoded by PsycPRwf_0064 or PsycPRwf_1199.